de novo biosynthesis of pyrimidine deoxyribonucleotides

Organism: Sorghum bicolor
Source: SorghumCyc 1.0.1 (computationally predicted pathway/genome database)

Reactions in order:
1. CDP + a reduced thioredoxin => dCDP + a thioredoxin disulfide + H2O (EC 1.17.4.1; CDPREDUCT-RXN)
   no enzyme is linked to this step in the database
2. CDP + a reduced glutaredoxin 1 => dCDP + an oxidized glutaredoxin 1 + H2O (EC 1.17.4.-; RIBONUCLEOSIDE-DIP-REDUCTII-RXN)
   no enzyme is linked to this step in the database
3. dCDP + ATP => dCTP + ADP (EC 2.7.4.6; DCDPKIN-RXN)
   enzyme: nucleoside diphosphate kinase 4, chloroplast precursor, putative, expressed, encoded by Sb02g033710.1 (SB02G033710.1), Sb01g028830.1 (SB01G028830.1), Sb09g030840.1 (SB09G030840.1), Sb09g030860.1 (SB09G030860.1), Sb09g030860.2 (SB09G030860.2)
   enzyme: nucleoside diphosphate kinase 2, chloroplast precursor, putative, expressed, encoded by Sb08g017600.1 (SB08G017600.1)
   enzyme: nucleoside diphosphate kinase, putative, expressed, encoded by Sb04g023350.1 (SB04G023350.1)
   follows step 1
4. CTP + reduced flavodoxin => dCTP + oxidized flavodoxin + H2O (EC 1.1.98.6; RXN0-723)
   no enzyme is linked to this step in the database
5. H2O + dCTP => ammonia + dUTP (EC 3.5.4.13; DCTP-DEAM-RXN)
   no enzyme is linked to this step in the database
   follows step 3
6. UDP + a reduced glutaredoxin 1 => dUDP + an oxidized glutaredoxin 1 + H2O (EC 1.17.4.-; RXN0-722)
   no enzyme is linked to this step in the database
7. UDP + a reduced thioredoxin => dUDP + a thioredoxin disulfide + H2O (EC 1.17.4.1; UDPREDUCT-RXN)
   enzyme: ribonucleoside-diphosphate reductase complex, encoded by Sb10g004780.1 (SB10G004780.1), Sb07g021965.1 (SB07G021965.1), Sb04g036410.1 (SB04G036410.1)
   enzyme: ribonucleoside-diphosphate reductase small chain, putative, expressed, encoded by Sb10g009290.1 (SB10G009290.1), Sb06g021460.1 (SB06G021460.1)
8. dUDP + ATP => dUTP + ADP (EC 2.7.4.6; DUDPKIN-RXN)
   enzyme: nucleoside diphosphate kinase 4, chloroplast precursor, putative, expressed, encoded by Sb02g033710.1 (SB02G033710.1), Sb01g028830.1 (SB01G028830.1), Sb09g030840.1 (SB09G030840.1), Sb09g030860.1 (SB09G030860.1), Sb09g030860.2 (SB09G030860.2)
   enzyme: nucleoside diphosphate kinase 2, chloroplast precursor, putative, expressed, encoded by Sb08g017600.1 (SB08G017600.1)
   enzyme: nucleoside diphosphate kinase, putative, expressed, encoded by Sb04g023350.1 (SB04G023350.1)
   follows step 6
9. UTP + reduced flavodoxin => dUTP + oxidized flavodoxin + H2O (EC 1.1.98.6; RXN0-724)
   no enzyme is linked to this step in the database
10. H2O + dUTP => diphosphate + dUMP (EC 3.6.1.23; DUTP-PYROP-RXN)
   enzyme: dUTP diphosphatase, encoded by Sb01g012360.1 (SB01G012360.1)
   follows step 8, 5
11. 5,10-methylene-THF + dUMP => dTMP + 7,8-dihydrofolate (EC 2.1.1.45; THYMIDYLATESYN-RXN)
   enzyme: bifunctional dihydrofolate reductase-thymidylate synthase, putative, expressed, encoded by Sb05g016730.1 (SB05G016730.1)
12. ATP + dTMP => ADP + dTDP (EC 2.7.4.9; DTMPKI-RXN)
   enzyme: thymidylate kinase, putative, expressed, encoded by Sb02g040820.1 (SB02G040820.1)
   enzyme: thymidylate kinase, encoded by Sb10g000910.1 (SB10G000910.1), Sb08g016650.2 (SB08G016650.2), Sb08g016650.1 (SB08G016650.1), Sb07g028830.1 (SB07G028830.1), Sb07g017810.2 (SB07G017810.2), Sb07g017810.1 (SB07G017810.1), Sb07g000980.1 (SB07G000980.1), Sb06g000495.1 (SB06G000495.1), Sb04g034900.1 (SB04G034900.1), Sb01g036920.2 (SB01G036920.2), Sb01g036920.1 (SB01G036920.1)
   enzyme: expressed protein, encoded by Sb09g002227.1 (SB09G002227.1)
13. dTDP + ATP => dTTP + ADP (EC 2.7.4.6; DTDPKIN-RXN)
   enzyme: nucleoside diphosphate kinase 4, chloroplast precursor, putative, expressed, encoded by Sb02g033710.1 (SB02G033710.1), Sb01g028830.1 (SB01G028830.1), Sb09g030840.1 (SB09G030840.1), Sb09g030860.1 (SB09G030860.1), Sb09g030860.2 (SB09G030860.2)
   enzyme: nucleoside diphosphate kinase 2, chloroplast precursor, putative, expressed, encoded by Sb08g017600.1 (SB08G017600.1)
   enzyme: nucleoside diphosphate kinase, putative, expressed, encoded by Sb04g023350.1 (SB04G023350.1)

Genes (27): Sb02g033710.1, Sb01g028830.1, Sb09g030840.1, Sb09g030860.1, Sb09g030860.2, Sb08g017600.1, Sb04g023350.1, Sb10g004780.1, Sb10g009290.1, Sb07g021965.1, Sb06g021460.1, Sb04g036410.1, Sb01g012360.1, Sb05g016730.1, Sb02g040820.1, Sb10g000910.1, Sb08g016650.2, Sb08g016650.1, Sb07g028830.1, Sb07g017810.2, Sb07g017810.1, Sb07g000980.1, Sb06g000495.1, Sb04g034900.1, Sb01g036920.2, Sb01g036920.1, Sb09g002227.1

Identifier: PWY0-166
Synonyms: deoxypyrimidine nucleotide/nucleoside metabolism
Pathway class: Pyrimidine Nucleotide Biosynthesis
Linked pathways: CTP -> de novo biosynthesis of pyrimidine ribonucleotides; UTP -> de novo biosynthesis of pyrimidine ribonucleotides; CDP -> de novo biosynthesis of pyrimidine ribonucleotides; UDP -> de novo biosynthesis of pyrimidine ribonucleotides
Expected taxonomic range: Metazoa; Fungi; Bacteria
Evidence: computational
